EMBL GEMs Asticcacaulis excentricus CB 48: Glutamate metabolism
Organism: Asticcacaulis excentricus CB 48
4 reactions and 7 genes.
The model file names no subsystems; reactions are grouped by the subsystem or pathway that their identifiers have in BiGG, VMH, KEGG or MetaCyc, so a group may be only a fragment of its pathway.

1. Glutamine synthetase, EC 6.3.1.2
   ATP + L-Glutamate + Ammonium -> ADP + L-Glutamine + H+ + Phosphate  (cytosol)
   Genes: WP_013480240.1 or WP_041659135.1

2. Glutaminase, EC 6.3.5.5
   L-Glutamine + H2O -> L-Glutamate + Ammonium  (cytosol)
   Genes: WP_013477960.1 or WP_013478503.1

3. Glutamate dehydrogenase  NAD, EC 1.4.1.4
   L-Glutamate + H2O + NAD+ -> 2-Oxoglutarate + H+ + NADH + Ammonium  (cytosol)
   Genes: WP_013477694.1

4. Glutamate synthase (NADPH), EC 1.4.1.13
   2-Oxoglutarate + L-Glutamine + H+ + NADPH -> 2 L-Glutamate + NADP+  (cytosol)
   Genes: WP_013479580.1 and WP_013479581.1

Genes: WP_013480240.1, WP_041659135.1, WP_013477694.1, WP_013477960.1, WP_013478503.1, WP_013479580.1, WP_013479581.1